Organism: Arabidopsis thaliana
Source: MapMan bin assignment (Mercator4 X4, Ensembl Plants 39)

Genes assigned to this bin (1):
- AT1G60200 (splicing factor PWI domain-containing protein / RNA recognition motif (RRM)-containing protein)

MapMan bin: RNA processing > RNA splicing > U2-type-intron-specific major spliceosome > U1 small nuclear ribonucleoprotein particle (snRNP) > RBM25 pre-mRNA splicing regulator
Identifier: 16.4.1.1.6
Parent bin: RNA processing > RNA splicing > U2-type-intron-specific major spliceosome > U1 small nuclear ribonucleoprotein particle (snRNP)
